Organism: Micromonospora inaquosa. Proteins placed by automatic annotation (unreviewed entries).

Other members. Genes: pafA (DLJ59_03685, A0A3N9X1S9), prcB (DLJ59_03735, A0A3N9X1U0), prcA (DLJ59_03730, A0A3N9X215), pup (DLJ59_03745, A0A3N9X2C8)

Pathway: proteasomal Pup-dependent pathway (protein degradation) in Micromonospora inaquosa.
